Carbohydrate metabolism > gluconeogenesis
Carpinus fangiana, MapMan bin assignment (PLAZA 5.0)

Identifier: 3.10
Parent bin: Carbohydrate metabolism
Child terms with annotated genes: Carbohydrate metabolism > gluconeogenesis > phosphoenolpyruvate carboxykinase (2); Carbohydrate metabolism > gluconeogenesis > pyruvate orthophosphate dikinase activity (2); Carbohydrate metabolism > gluconeogenesis > cytosolic fructose-1,6-bisphosphatase (1)

Carbohydrate metabolism > gluconeogenesis > phosphoenolpyruvate carboxykinase (2):
Cfa001630, Cfa006815

Carbohydrate metabolism > gluconeogenesis > pyruvate orthophosphate dikinase activity (2):
- Cfa000278
- Cfa015539

Carbohydrate metabolism > gluconeogenesis > cytosolic fructose-1,6-bisphosphatase (1):
- Cfa018327
